Homoserine biosynthesis

Organism: Echinochloa crus-galli
Source: Plant Reactome R-ECG-1119295; GO: L-homoserine biosynthetic process (GO:0009090)

Inferred computationally, by protein orthology, from the curated rice pathway; names of forms and residue numbers follow that pathway's proteins.

Parent pathway: Amino acid biosynthesis

Steps in order:

Reaction 1: aspartate kinase
Inputs: L-Asp + ATP
Outputs: L-aspartyl-4-phosphate + ADP
Compartment: cytosol
Enzyme or catalyst: aspartate kinase, aspartate kinase activity (EC 2.7.2.4)
Where:
  L-Asp = L-aspartate(1-)
  L-aspartyl-4-phosphate = 4-phospho-L-aspartic acid
  aspartate kinase = any of Homologues of aspartokinase (LOC_OS03G63330.1), Homologues of bifunctional aspartokinase/homoserine dehydrogenase (LOC_OS08G25390.1), Homologues of aspartokinase 3 (LOC_OS01G70300.1), Homologues of aspartokinase (LOC_OS07G20544.1), Homologues of bifunctional aspartokinase/homoserine dehydrogenase (LOC_OS09G12290.1)
  Homologues of aspartokinase (LOC_OS03G63330.1) = any of scaffold253.117, scaffold397.5, scaffold65.78
  Homologues of bifunctional aspartokinase/homoserine dehydrogenase (LOC_OS08G25390.1) = any of scaffold117.198, scaffold205.147, scaffold23.37
  Homologues of aspartokinase 3 (LOC_OS01G70300.1) = any of scaffold210.160, scaffold184.305, scaffold31.200
  Homologues of aspartokinase (LOC_OS07G20544.1) = any of scaffold12.561, scaffold5.845, scaffold263.63
  Homologues of bifunctional aspartokinase/homoserine dehydrogenase (LOC_OS09G12290.1) = any of scaffold189.74, scaffold24.107, scaffold79.151
Leads to: step 2
Leads on, in another pathway, to: aspartate-semialdehyde dehydrogenase plastidic (in Lysine biosynthesis VI)

Reaction 2: aspartate-semialdehyde dehydrogenase
Inputs: L-aspartyl-4-phosphate + NADPH + H+
Outputs: L-aspartate-semialdehyde + NADP+ + Pi
Compartment: cytosol
Enzyme or catalyst: aspartate-semialdehyde dehydrogenase, aspartate-semialdehyde dehydrogenase (NADP+) activity (EC 1.2.1.11)
Where:
  L-aspartate-semialdehyde = L-aspartic 4-semialdehyde
  aspartate-semialdehyde dehydrogenase = any of Homologues of semialdehyde dehydrogenase (LOC_OS03G42110.1), Homologues of semialdehyde dehydrogenase (LOC_OS03G55280.1)
  Homologues of semialdehyde dehydrogenase (LOC_OS03G42110.1) = any of scaffold61.285, scaffold286.56, scaffold55.298, scaffold55.135
  Homologues of semialdehyde dehydrogenase (LOC_OS03G55280.1) = any of scaffold3.1049, scaffold32.617, scaffold35.36
Leads to: step 3
Leads on, in another pathway, to: dihydrodipicolinate synthase (in Lysine biosynthesis I)

Reaction 3: homoserine dehydrogenase
Inputs: L-aspartate-semialdehyde + H+ + NAD(P)H
Outputs: homoserine + NAD(P)+
Compartment: cytosol
Enzyme or catalyst: homoserine dehydrogenase, homoserine dehydrogenase activity (EC 1.1.1.3)
Where:
  NAD(P)H = any of NADH, NADPH
  homoserine = L-homoserine
  NAD(P)+ = any of NAD+, NADP+
  homoserine dehydrogenase = any of Homologues of bifunctional aspartokinase/homoserine dehydrogenase (LOC_OS12G03190.1), Homologues of bifunctional aspartokinase/homoserine dehydrogenase (LOC_OS08G25390.1), Homologues of bifunctional aspartokinase/homoserine dehydrogenase (LOC_OS09G12290.1)
  Homologues of bifunctional aspartokinase/homoserine dehydrogenase (LOC_OS12G03190.1) = any of scaffold97.41, scaffold124.289, scaffold144.290, scaffold50.147, scaffold447.2, scaffold48.661, scaffold96.151
Leads on, in another pathway, to: homoserine kinase (in Methionine biosynthesis II)

Members (29): scaffold117.198, scaffold12.561, scaffold124.289, scaffold144.290, scaffold184.305, scaffold189.74, scaffold205.147, scaffold210.160, scaffold23.37, scaffold24.107, scaffold253.117, scaffold263.63, scaffold286.56, scaffold3.1049, scaffold31.200, scaffold32.617, scaffold35.36, scaffold397.5, scaffold447.2, scaffold48.661, scaffold5.845, scaffold50.147, scaffold55.135, scaffold55.298, scaffold61.285, scaffold65.78, scaffold79.151, scaffold96.151, scaffold97.41